Clusters of the STRING functional association network
Organism: Pseudomonas poae RE*1-1-14

Mixed, incl. Fimbrial protein, and Protein of unknown function (DUF1120): AGE24428.1, AGE24429.1, AGE24430.1, AGE24431.1, AGE24432.1, AGE24433.1, AGE24434.1, AGE24435.1, AGE24436.1, AGE24555.1, AGE24556.1, AGE24557.1, AGE24558.1, AGE24559.1, AGE24560.1, AGE24561.1, AGE24562.1, AGE24563.1, AGE24564.1, AGE24565.1, AGE24566.1, AGE24567.1, AGE24568.1, AGE24569.1, AGE25895.1, AGE25896.1, AGE25897.1, AGE28621.1, AGE28622.1, AGE28623.1, AGE28624.1, AGE28625.1, AGE28626.1
Fimbrial protein, and Protein of unknown function (DUF1120): AGE24428.1, AGE24429.1, AGE24430.1, AGE24431.1, AGE24432.1, AGE24433.1, AGE24434.1, AGE24435.1, AGE24436.1, AGE24555.1, AGE24556.1, AGE24557.1, AGE24558.1, AGE24559.1, AGE24560.1, AGE24561.1, AGE24562.1, AGE24563.1, AGE24564.1, AGE25895.1, AGE25896.1, AGE25897.1, AGE28621.1, AGE28622.1, AGE28623.1, AGE28624.1, AGE28625.1, AGE28626.1
Fimbrial protein, and Pili and flagellar-assembly chaperone, PapD N-terminal domain: AGE24555.1, AGE24556.1, AGE24557.1, AGE24558.1, AGE24559.1, AGE24560.1, AGE24561.1, AGE24562.1, AGE24563.1, AGE24564.1, AGE25895.1, AGE25896.1, AGE25897.1, AGE28621.1, AGE28622.1, AGE28623.1, AGE28624.1, AGE28625.1, AGE28626.1
Fimbrial protein, and Pili assembly chaperone PapD, C-terminal domain: AGE24555.1, AGE24556.1, AGE24557.1, AGE24558.1, AGE24559.1, AGE24560.1, AGE24561.1, AGE24562.1, AGE24563.1, AGE24564.1, AGE28623.1, AGE28624.1, AGE28625.1, AGE28626.1
Pili assembly chaperone PapD, C-terminal domain, and PapC N-terminal domain: AGE24555.1, AGE24557.1, AGE24558.1, AGE28623.1, AGE28624.1, AGE28625.1, AGE28626.1
Fimbrial protein: AGE24559.1, AGE24560.1, AGE24561.1, AGE24562.1, AGE24563.1, AGE24564.1
Protein of unknown function (DUF1120), and PapD-like superfamily: AGE24428.1, AGE24429.1, AGE24430.1, AGE24431.1, AGE24432.1
CS1 type fimbrial major subunit, and Protein folding chaperone: AGE24565.1, AGE24566.1, AGE24567.1, AGE24568.1, AGE24569.1
Mixed, incl. Protein transmembrane transport, and RHS protein: AGE25289.1, AGE25426.1, AGE25427.1, AGE25428.1, AGE25429.1, AGE25430.1, AGE25431.1, AGE25432.1, AGE25433.1, AGE25435.1, AGE25436.1, AGE25437.1, AGE25438.1, AGE25439.1, AGE25440.1, AGE25441.1, AGE25442.1, AGE27595.1, AGE27596.1, AGE27597.1, AGE28129.1, AGE28130.1, AGE28131.1, AGE28132.1, AGE28133.1, AGE28134.1, AGE28135.1, icmF, AGE28137.1, AGE28138.1, AGE28139.1, AGE28140.1, AGE28141.1, AGE28142.1, AGE28143.1, AGE28144.1, AGE28145.1, AGE28146.1, AGE28147.1, vasA, AGE28149.1, clpV, AGE28151.1, AGE28152.1, AGE28153.1, AGE28154.1, AGE28155.1, AGE28156.1, AGE28157.1, AGE28158.1, AGE28159.1, AGE28160.1, AGE28161.1, AGE28162.1, AGE28163.1, AGE28164.1, AGE28165.1, AGE28685.1
Mixed, incl. Protein transmembrane transport, and RHS Repeat: AGE25289.1, AGE25426.1, AGE25427.1, AGE25428.1, AGE25429.1, AGE25430.1, AGE25431.1, AGE25432.1, AGE25433.1, AGE25435.1, AGE25436.1, AGE25437.1, AGE25438.1, AGE25439.1, AGE25440.1, AGE25441.1, AGE25442.1, AGE28129.1, AGE28130.1, AGE28131.1, AGE28132.1, AGE28133.1, AGE28134.1, AGE28135.1, icmF, AGE28137.1, AGE28138.1, AGE28139.1, AGE28140.1, AGE28141.1, AGE28142.1, AGE28143.1, AGE28144.1, AGE28145.1, AGE28146.1, AGE28147.1, vasA, AGE28149.1, clpV, AGE28151.1, AGE28152.1, AGE28153.1, AGE28154.1, AGE28155.1, AGE28156.1, AGE28157.1, AGE28158.1, AGE28159.1, AGE28160.1, AGE28161.1, AGE28162.1, AGE28685.1
Protein transmembrane transport, and Bacterial secretion system: AGE25289.1, AGE25426.1, AGE25427.1, AGE25428.1, AGE25429.1, AGE25430.1, AGE25431.1, AGE25432.1, AGE25433.1, AGE25435.1, AGE25436.1, AGE25437.1, AGE25438.1, AGE25439.1, AGE25440.1, AGE25441.1, AGE25442.1, AGE28129.1, AGE28130.1, AGE28131.1, AGE28132.1, AGE28133.1, AGE28134.1, AGE28135.1, icmF, AGE28137.1, AGE28138.1, AGE28139.1, AGE28140.1, AGE28141.1, AGE28142.1, AGE28143.1, AGE28144.1, AGE28145.1, AGE28146.1, AGE28147.1, vasA, AGE28149.1, clpV, AGE28151.1, AGE28152.1, AGE28153.1, AGE28154.1, AGE28155.1, AGE28156.1, AGE28157.1, AGE28685.1
Protein transmembrane transport, and Hcp1-like superfamily: AGE25289.1, AGE25426.1, AGE25427.1, AGE25428.1, AGE25429.1, AGE25430.1, AGE25431.1, AGE25432.1, AGE25433.1, AGE25436.1, AGE25437.1, AGE25438.1, AGE25439.1, AGE25440.1, AGE28129.1, AGE28130.1, AGE28131.1, AGE28132.1, AGE28133.1, AGE28134.1, AGE28135.1, icmF, AGE28137.1, AGE28138.1, AGE28139.1, AGE28140.1, AGE28141.1, AGE28142.1, AGE28143.1, AGE28144.1, AGE28147.1, vasA, AGE28149.1, clpV, AGE28151.1, AGE28685.1
Protein transmembrane transport, and C-terminal, D2-small domain, of ClpB protein: AGE25289.1, AGE25427.1, AGE25428.1, AGE25429.1, AGE25430.1, AGE25431.1, AGE25432.1, AGE25433.1, AGE25436.1, AGE25437.1, AGE25438.1, AGE25439.1, AGE25440.1, AGE28141.1, AGE28142.1, AGE28143.1, AGE28144.1, AGE28147.1, vasA, AGE28149.1, clpV, AGE28151.1, AGE28685.1
Protein transmembrane transport, and Forkhead associated domain: AGE25427.1, AGE25428.1, AGE25429.1, AGE25430.1, AGE25431.1, AGE25432.1, AGE25433.1, AGE25436.1, AGE25437.1, AGE25438.1, AGE25439.1, AGE25440.1
Mixed, incl. TssC1, N-terminal, and Type VI secretion, TssG: AGE25428.1, AGE25429.1, AGE25430.1, AGE25431.1, AGE25432.1
Mixed, incl. Forkhead associated domain, and Type VI secretion system protein DotU: AGE25436.1, AGE25437.1, AGE25438.1, AGE25439.1, AGE25440.1
Mixed, incl. TssC1, N-terminal, and Hcp1-like superfamily: AGE28141.1, AGE28142.1, AGE28143.1, AGE28144.1, AGE28147.1, vasA, AGE28149.1, clpV
Bacterial secretion system, and C-type lectin fold: AGE28130.1, AGE28131.1, AGE28132.1, AGE28133.1, AGE28134.1, AGE28135.1, icmF, AGE28137.1, AGE28138.1, AGE28139.1, AGE28140.1
Mixed, incl. Type VI secretion system protein DotU, and Type VI secretion protein IcmF C2-like domain: AGE28134.1, AGE28135.1, icmF, AGE28137.1, AGE28138.1, AGE28139.1
Mixed, incl. PAAR motif, and SMI1 / KNR4 family: AGE28152.1, AGE28153.1, AGE28154.1, AGE28155.1, AGE28156.1, AGE28157.1
Mixed, incl. RHS Repeat: AGE28158.1, AGE28159.1, AGE28160.1, AGE28161.1, AGE28162.1
Mixed, incl. Ion channel, and His-Me finger superfamily: AGE26480.1, AGE26481.1, AGE27846.1, AGE27847.1, AGE27848.1
Mixed, incl. Endonuclease activity: AGE27270.1, AGE27271.1, AGE27273.1, AGE27274.1, AGE27275.1
Mixed, incl. Arginine metabolism, and Peptidyl-glutamic acid modification: AGE25590.1, AGE26256.1, AGE26385.1, AGE26386.1, AGE26436.1, AGE26438.1, astE, AGE27026.1, astB, astD, astA, aruF, argD
Arginine metabolism: astE, astB, astD, astA, aruF
Mixed, incl. Ascorbate and aldarate metabolism, and Galactose metabolism: AGE24151.1, AGE24281.1, kdgD, AGE24283.1, AGE24284.1, garD, AGE24787.1, AGE24852.1, AGE24853.1, AGE24854.1, AGE24855.1, AGE24856.1, gudD, AGE25514.1, AGE25661.1, AGE25662.1, AGE25705.1, AGE25706.1, rarD, AGE25776.1, AGE25777.1, AGE26124.1, AGE26136.1, AGE26137.1, AGE26141.1, AGE26142.1, AGE26143.1, AGE26144.1, AGE26145.1, AGE26428.1, AGE26429.1, AGE26430.1, AGE26431.1, AGE26432.1, AGE26433.1, AGE27511.1, AGE27513.1, AGE28310.1, AGE28311.1, betC, AGE28314.1, AGE28315.1, AGE28316.1, AGE28317.1, AGE28318.1, AGE28484.1
Mixed, incl. Ascorbate and aldarate metabolism, and Pentose and glucuronate interconversions: AGE24151.1, AGE24281.1, kdgD, AGE24283.1, AGE24284.1, garD, AGE24787.1, gudD, AGE25514.1, AGE25661.1, AGE25662.1, AGE25705.1, AGE25706.1, rarD, AGE25776.1, AGE25777.1, AGE26124.1, AGE26136.1, AGE26141.1, AGE26142.1, AGE26143.1, AGE26144.1, AGE26145.1, AGE26429.1, AGE27511.1, AGE27513.1, AGE28310.1, AGE28311.1, betC, AGE28314.1, AGE28315.1, AGE28316.1, AGE28317.1, AGE28318.1, AGE28484.1
Mixed, incl. Pentose and glucuronate interconversions, and Galactonate metabolic process: AGE24151.1, AGE24283.1, AGE26136.1, AGE26141.1, AGE26142.1, AGE26143.1, AGE26144.1, AGE26145.1, AGE26429.1, AGE28310.1, AGE28311.1, betC, AGE28314.1, AGE28315.1, AGE28316.1, AGE28317.1, AGE28318.1, AGE28484.1
Mixed, incl. Galactonate metabolic process, and Enolase C-terminal domain-like: AGE28311.1, betC, AGE28314.1, AGE28315.1, AGE28316.1, AGE28317.1, AGE28318.1
Leucyltransferase activity, and Protein unfolding: aat, bpt, clpA, clpS, cspD
SMP-30/Gluconolactonase/LRE-like region, and Dihydroxy-acid dehydratase activity: AGE24151.1, AGE26136.1, AGE26141.1, AGE26145.1, AGE26429.1
Aldaric acid catabolic process, and Major Facilitator Superfamily: AGE24281.1, kdgD, AGE24284.1, garD, AGE24787.1, gudD, AGE25514.1, AGE25661.1, AGE25662.1, AGE25705.1, AGE25706.1, rarD, AGE25776.1, AGE25777.1, AGE26124.1, AGE27511.1, AGE27513.1
Aldaric acid catabolic process, and Sugar phosphate transporter: AGE24281.1, kdgD, AGE24284.1, garD, gudD, AGE25514.1, AGE25661.1, AGE25662.1, AGE25706.1, AGE26124.1
Aldaric acid catabolic process: kdgD, AGE24284.1, garD, gudD, AGE25706.1
Mixed, incl. RarD protein, and PucR C-terminal helix-turn-helix domain: rarD, AGE25776.1, AGE25777.1, AGE27511.1, AGE27513.1
Mixed, incl. C4-dicarboxylate transport, and Aldose 1-epimerase: AGE24852.1, AGE24853.1, AGE24854.1, AGE24855.1, AGE24856.1, AGE26137.1, AGE26428.1, AGE26430.1, AGE26431.1, AGE26432.1, AGE26433.1
C4-dicarboxylate transport, and Aldose 1-epimerase: AGE26137.1, AGE26428.1, AGE26430.1, AGE26431.1, AGE26432.1, AGE26433.1
Mixed, incl. Porin domain superfamily, and Monooxygenase activity: AGE24852.1, AGE24853.1, AGE24854.1, AGE24855.1, AGE24856.1
This entry represents the C-terminal ligand binding domain of many members of the GntR family. This domain probably binds to a range of effector molecules that regulate the transcription of genes through the action of the N-terminal DNA-binding ..., and Bacterial transcriptional regulator: AGE24444.1, AGE25217.1, AGE25363.1, AGE25515.1, AGE25618.1, AGE25643.1, AGE25984.1, AGE25985.1, AGE26146.1, AGE26199.1, AGE26816.1, AGE26821.1, AGE26877.1, AGE26958.1, AGE27059.1, AGE27060.1, pxpA, AGE27467.1, AGE27468.1, AGE27469.1, AGE27470.1, AGE27471.1, AGE28034.1, AGE28392.1
This entry represents the C-terminal ligand binding domain of many members of the GntR family. This domain probably binds to a range of effector molecules that regulate the transcription of genes through the action of the N-terminal DNA-binding ...: AGE25217.1, AGE25363.1, AGE25515.1, AGE25643.1, AGE25984.1, AGE25985.1, AGE26816.1, AGE26821.1, AGE27467.1, AGE28034.1, AGE28392.1
